CTP biosynthesis via salvage pathway in Geofilum rubicundum JCM 15548

Class: Pyrimidine metabolism. Proteins placed by automatic annotation (unreviewed entries).

Sub-pathway: CTP from cytidine
Step 1 of 3: uridine/cytidine kinase (EC 2.7.1.48). Genes: JCM15548_13452 (A0A0E9M1S6)
  uridine + ATP = UMP + ADP + H(+) [RHEA:16825]
  cytidine + ATP = CMP + ADP + H(+) [RHEA:24674]
